ADP-L-glycero-beta-D-manno-heptose biosynthesis in Cellvibrio mixtus

Class: Nucleotide-sugar biosynthesis. Proteins placed by automatic annotation (unreviewed entries).

Sub-pathway: ADP-L-glycero-beta-D-manno-heptose from D-glycero-beta-D-manno-heptose 7-phosphate
Step 1 of 4: D-glycero-beta-D-manno-heptose-7-phosphate kinase (EC 2.7.1.167); D-glycero-beta-D-manno-heptose 1-phosphate adenylyltransferase (EC 2.7.7.70). Genes: hldE (CBP51_13185, A0A266QDA4)
  D-glycero-beta-D-manno-heptose 7-phosphate + ATP = D-glycero-beta-D-manno-heptose 1,7-bisphosphate + ADP + H(+) [RHEA:27473]
  D-glycero-beta-D-manno-heptose 1-phosphate + ATP + H(+) = ADP-D-glycero-beta-D-manno-heptose + diphosphate [RHEA:27465]
